CDP-diacylglycerol biosynthesis in Smittium mucronatum

Class: Phospholipid metabolism. Proteins placed by automatic annotation (unreviewed entries).

Other members. Genes: AYI68_g2485 (A0A1R0H2L2)
